# Amino acid metabolism > biosynthesis > aspartate family > aspartate-derived amino acids > isoleucine > dihydroxy-acid dehydratase

Organism: Eucalyptus grandis
Source: MapMan bin assignment (PLAZA 5.0)

Genes assigned to this bin (3):
- Eucgr.C02488
- Eucgr.H02825
- Eucgr.H02826

Identifier: 4.1.2.2.8.5
Parent bin: Amino acid metabolism > biosynthesis > aspartate family > aspartate-derived amino acids > isoleucine
